Butanoate metabolism in Sarcophilus harrisii
Subsystem of 9305 (GEMsforTrophicLevels), a genome-scale metabolic model of Sarcophilus harrisii. It holds 8 reactions and 16 genes.

1. HMR_0719, EC 1.1.1.95
   AKG + H+ + NADH => 2-hydroxyglutarate + NAD+  (cytosol)
   Genes: PHGDH

2. HMR_1436, EC 6.2.1.16
   acetoacetate + ATP + CoA => acetoacetyl-CoA + AMP + PPi  (cytosol)
   Genes: AACS
   Evidence: PMID 4073493

3. HMR_1434, EC 2.3.1.9
   acetoacetyl-CoA + CoA <=> 2 acetyl-CoA  (cytosol)
   Genes: ACAT2
   Evidence: PMID 10064897, 10806397, 1121274, 11330060, 15733928, 1679347, 16927236, 17236799, 1735445, 1979337, 3194209, 6131897, 6378901, 7911016, 8241273

4. HMR_3163, EC 1.3.99.3
   butyryl-CoA + FAD => crotonyl-CoA + FADH2  (mitochondria)
   Genes: ACADSB or ACAD10 or ACAD11 or ACADS or ACAD9 or ACAD8
   Evidence: PMID 13295225, 3597357

5. HMR_7709, EC 4.2.1.55
   (R)-3-hydroxybutanoyl-CoA <=> crotonyl-CoA + H2O  (mitochondria)
   Genes: ECHDC2

6. HMR_4461, EC 1.1.1.30
   (R)-3-hydroxybutanoate + NAD+ <=> acetoacetate + H+ + NADH  (mitochondria)
   Genes: BDH2 or ENSSHAG00000022878
   Evidence: PMID 1639787, 3355176, 3705199, 475768, 719045, 7686368, 8608144, 8679568

7. HMR_4604, EC 2.3.3.10
   acetoacetyl-CoA + acetyl-CoA + H2O => CoA + H+ + HMG-CoA  (peroxisome)
   Genes: HMGCS1
   Evidence: PMID 11087424, 11108725, 1358203, 7893153

8. HMR_5351, EC 1.1.1.27
   2-hydroxybutyrate + NAD+ <=> 2-oxobutyrate + H+ + NADH  (cytosol)
   Genes: LDHB or LOC100922669 or LOC100922932

Genes: PHGDH, ACAT2, AACS, ACADSB, ACAD10, ACAD11, ACADS, ACAD9, ACAD8, BDH2, ENSSHAG00000022878, HMGCS1, LDHB, LOC100922669, LOC100922932, ECHDC2